# One carbon pool by folate - Ruminococcus bovis
KEGG pathway ruj00670
Organism: Ruminococcus bovis (Prokaryotes > Bacteria > Clostridia > Ruminococcus)
Derived from the reference map by orthology, which does not show that the pathway is active here.
Class: Metabolism > Metabolism of cofactors and vitamins

C1-unit interconversion, prokaryotes (module M00140, complete in this genome)
1) Tetrahydrofolate <=> 5,10-Methylenetetrahydrofolate. 5,10-Methylenetetrahydrofolate + Glycine + H2O <=> Tetrahydrofolate + L-Serine (R00945, EC 2.1.2.1). Catalysed by glycine hydroxymethyltransferase: E5Z56_07235.
2) 5,10-Methylenetetrahydrofolate <=> 5,10-Methenyltetrahydrofolate. 5,10-Methylenetetrahydrofolate + NADP+ <=> 5,10-Methenyltetrahydrofolate + NADPH (R01220, EC 1.5.1.5). Catalysed by methylenetetrahydrofolate dehydrogenase (NADP+) / methenyltetrahydrofolate cyclohydrolase: folD (E5Z56_08870).
3) 5,10-Methenyltetrahydrofolate <=> 10-Formyltetrahydrofolate. 5,10-Methenyltetrahydrofolate + H2O <=> 10-Formyltetrahydrofolate + H+ (R01655, EC 3.5.4.9). Catalysed by methylenetetrahydrofolate dehydrogenase (NADP+) / methenyltetrahydrofolate cyclohydrolase: folD.
4) 10-Formyltetrahydrofolate <=> Tetrahydrofolate. Tetrahydrofolate + Formate + ATP <=> ADP + Orthophosphate + 10-Formyltetrahydrofolate (R00943, EC 6.3.4.3). Catalysed by formate--tetrahydrofolate ligase: E5Z56_09575.

Further reactions
5-Methyltetrahydrofolate <=> Tetrahydrofolate. 5-Methyltetrahydrofolate + L-Homocysteine <=> Tetrahydrofolate + L-Methionine (R00946, EC 2.1.1.13). Catalysed by 5-methyltetrahydrofolate--homocysteine methyltransferase: E5Z56_03955.
5,10-Methylenetetrahydrofolate <=> Tetrahydrofolate. 5,10-Methylenetetrahydrofolate + dUMP + NADPH + H+ <=> Tetrahydrofolate + dTMP + NADP+ (R06613, EC 2.1.1.148). Catalysed by thymidylate synthase (FAD): E5Z56_08390.
5,10-Methylenetetrahydrofolate => 5-Methyltetrahydrofolate. 5-Methyltetrahydrofolate + NAD+ <=> 5,10-Methylenetetrahydrofolate + NADH + H+ (R07168, EC 1.5.1.54). Catalysed by methylenetetrahydrofolate reductase (NADH): metF (E5Z56_03965), metF (E5Z56_10400).
Folinic acid => 5,10-Methenyltetrahydrofolate. ATP + Folinic acid + H+ <=> ADP + Orthophosphate + 5,10-Methenyltetrahydrofolate (R02301, EC 6.3.3.2). Catalysed by 5-formyltetrahydrofolate cyclo-ligase: E5Z56_08415.
5,10-Methenyltetrahydrofolate => Tetrahydrofolate. 5'-Phosphoribosylglycinamide + 5,10-Methenyltetrahydrofolate + H2O <=> 5'-Phosphoribosyl-N-formylglycinamide + Tetrahydrofolate (R04326, EC 2.1.2.2). Catalysed by phosphoribosylglycinamide formyltransferase 1: E5Z56_10070.
10-Formyltetrahydrofolate => Tetrahydrofolate. L-Methionyl-tRNA + 10-Formyltetrahydrofolate <=> Tetrahydrofolate + N-Formylmethionyl-tRNA (R03940, EC 2.1.2.9). Catalysed by methionyl-tRNA formyltransferase: E5Z56_11485.
10-Formyltetrahydrofolate <=> Tetrahydrofolate. 10-Formyltetrahydrofolate + 5'-Phosphoribosylglycinamide <=> Tetrahydrofolate + 5'-Phosphoribosyl-N-formylglycinamide (R04325, EC 2.1.2.2). Catalysed by phosphoribosylglycinamide formyltransferase 1: E5Z56_10070.
10-Formyltetrahydrofolate <=> Tetrahydrofolate. 10-Formyltetrahydrofolate + 1-(5'-Phosphoribosyl)-5-amino-4-imidazolecarboxamide <=> Tetrahydrofolate + 1-(5'-Phosphoribosyl)-5-formamido-4-imidazolecarboxamide (R04560, EC 2.1.2.3). Catalysed by phosphoribosylaminoimidazolecarboxamide formyltransferase / IMP cyclohydrolase: E5Z56_10080.

Modules complete in this genome
C1-unit interconversion, prokaryotes (M00140)
